A KEGG organism pathway
Organism: Chryseobacterium nepalense (Prokaryotes > Bacteria > Bacteroidota > Chryseobacterium)
The steps and any description are KEGG's general ones. This genome's genes are matched to them by orthology.

## Genes
  M0D58_02120: chemotaxis protein CheB [K03412; EC 3.1.1.61, 3.5.1.44]
  M0D58_02115: protein-glutamate O-methyltransferase CheR [K00575; EC 2.1.1.80]
  M0D58_09185: OmpA family protein [K02557]

Name of this pathway: Bacterial chemotaxis - Chryseobacterium nepalense
KEGG pathway cnp02030
Class: Cellular Processes > Cell motility
